L-arabinan degradation in Aspergillus wentii DTO 134E9

Class: Glycan metabolism. Proteins placed by automatic annotation (unreviewed entries).

Other members. Genes: ASPWEDRAFT_121698 (A0A1L9R4I8), ASPWEDRAFT_32205 (A0A1L9R9I7), ASPWEDRAFT_44615 (A0A1L9RC56), ASPWEDRAFT_174044 (A0A1L9RCF1), ASPWEDRAFT_41766 (A0A1L9RG26), ASPWEDRAFT_155983 (A0A1L9RLH0), ASPWEDRAFT_37937 (A0A1L9RN64), ASPWEDRAFT_48969 (A0A1L9RV93)
